Pathway: Chloroalkane and chloroalkene degradation - Sphingomonas sediminicola
KEGG pathway ssed00625
Organism: Sphingomonas sediminicola (Prokaryotes > Bacteria > Alphaproteobacteria > Sphingomonas)
Projected from a reference pathway through KEGG orthologs, so not all of it need apply to this organism.
Class: Metabolism > Xenobiotics biodegradation and metabolism

Reactions:
- trans-3-Chloro-2-propene-1-ol => trans-3-Chloroallyl aldehyde. trans-3-Chloro-2-propene-1-ol + NAD+ <=> trans-3-Chloroallyl aldehyde + NADH + H+ (R05233, EC 1.1.1.1). Catalysed by S-(hydroxymethyl)glutathione dehydrogenase / alcohol dehydrogenase: H9L14_01485; alcohol dehydrogenase, propanol-preferring: H9L14_03315.
- cis-3-Chloro-2-propene-1-ol => cis-3-Chloroallyl aldehyde. cis-3-Chloro-2-propene-1-ol + NAD+ <=> cis-3-Chloroallyl aldehyde + NADH + H+ (R05234, EC 1.1.1.1). Catalysed by S-(hydroxymethyl)glutathione dehydrogenase / alcohol dehydrogenase: H9L14_01485; alcohol dehydrogenase, propanol-preferring: H9L14_03315.
